Organism: Homo sapiens
Evidence: text mining, prediction, high-throughput screens or automatic expansion of pathway diagrams; not curated as such by hand

Text-mined or predicted regulation:
Transcription factors without a cited paper, each regulates transcription of [this gene product]: CTCF, FOXA1, TAL1, TFAP2C, ZNF263 [PAZAR, DoRothEA confidence D]; FOS [HOCOMOCO, PAZAR, DoRothEA confidence C]

Target: ADGRE2
Identifier: Q9UHX3
Protein name: Adhesion G protein-coupled receptor E2